Organism: Fructilactobacillus sanfranciscensis LS451, genome GCF_009496975.1 (Bacilli); 3 of 11 orthologous groups of one pathway present.

- Gdh, Glucose 1-dehydrogenase (COG1063; EC 1.1.1.47): LS451_RS01355 (WP_056957746.1, 337 aa)
- GntF, Gluconate kinase (COG1070; EC 2.7.1.12): LS451_RS05560 (WP_056958698.1, 520 aa)
- GarK, Glycerate 2-kinase (COG1929; EC 2.7.1.165): LS451_RS06590 (WP_056958159.1, 381 aa)
Not found in this genome: Gld (COG2303), Gnl (COG3386), GntK (COG3265), Gad (COG4948), CutA (COG1529), CutB (COG1319), CutC (COG2080), GckA (COG2379)

Pathway or system: Non-phosphorylated Entner-Doudoroff pathway.
